D-xylose degradation in Lachnellula hyalina

Class: Carbohydrate metabolism. Proteins placed by automatic annotation (unreviewed entries).

Other members. Genes: xyl1 (LHYA1_G009228, A0A8H8QSY7)
